MapMan bin: Photosynthesis > photorespiration > aminotransferase activities
Species: Daucus carota
Database: MapMan bin assignment (PLAZA 5.0)
Identifier: 1.3.3
Parent bin: Photosynthesis > photorespiration
Child terms with annotated genes: Photosynthesis > photorespiration > aminotransferase activities > glutamate-glyoxylate transaminase (3); Photosynthesis > photorespiration > aminotransferase activities > serine-glyoxylate transaminase (2)

Photosynthesis > photorespiration > aminotransferase activities > glutamate-glyoxylate transaminase (3):
DCAR_007059, DCAR_031149, DCAR_024439

Photosynthesis > photorespiration > aminotransferase activities > serine-glyoxylate transaminase (2):
- DCAR_002094
- DCAR_029980
